Organism: Mediterraneibacter faecis. Proteins placed by automatic annotation (unreviewed entries).

Sub-pathway: selenocysteinyl-tRNA(Sec) from L-seryl-tRNA(Sec) (bacterial route)
Step 1 of 1: L-seryl-tRNA(Sec) selenium transferase (EC 2.9.1.1). Genes: selA (GMD21_07315, A0A844KD61)
  L-seryl-tRNA(Sec) + selenophosphate + H(+) = L-selenocysteinyl-tRNA(Sec) + phosphate [RHEA:22728]

Pathway: selenocysteinyl-tRNA(Sec) biosynthesis (aminoacyl-trna biosynthesis) in Mediterraneibacter faecis.
